L-lysine degradation via saccharopine pathway in Roseivirga pacifica

Class: Amino-acid degradation. Proteins placed by automatic annotation (unreviewed entries).

Sub-pathway: glutaryl-CoA from L-lysine
Step 6 of 6: dihydrolipoyllysine-residue succinyltransferase (EC 2.3.1.61). Genes: SAMN05216290_0384 (A0A1I0MIW2)
  N(6)-[(R)-dihydrolipoyl]-L-lysyl-[protein] + succinyl-CoA = N(6)-[(R)-S(8)-succinyldihydrolipoyl]-L-lysyl-[protein] + CoA [RHEA:15213]
